Pantothenate and CoA biosynthesis - Providencia huaxiensis
KEGG pathway prq00770
Organism: Providencia huaxiensis (Prokaryotes > Bacteria > Enterobacteria > Providencia)
Derived from the reference map by orthology, which does not show that the pathway is active here.
Class: Metabolism > Metabolism of cofactors and vitamins

## Pantothenate biosynthesis, valine/L-aspartate => pantothenate (module M00119, complete in this genome)
(1) L-Valine <=> 3-Methyl-2-oxobutanoic acid. L-Valine + 2-Oxoglutarate <=> 3-Methyl-2-oxobutanoic acid + L-Glutamate (R01214, EC 2.6.1.42). Catalysed by branched-chain amino acid aminotransferase: CYG50_17585.
(2) 3-Methyl-2-oxobutanoic acid => 2-Dehydropantoate. 5,10-Methylenetetrahydrofolate + 3-Methyl-2-oxobutanoic acid + H2O <=> Tetrahydrofolate + 2-Dehydropantoate (R01226, EC 2.1.2.11). Catalysed by 3-methyl-2-oxobutanoate hydroxymethyltransferase: panB (CYG50_21365).
(3) 2-Dehydropantoate <=> (R)-Pantoate. (R)-Pantoate + NADP+ <=> 2-Dehydropantoate + NADPH + H+ (R02472, EC 1.1.1.169). Catalysed by 2-dehydropantoate 2-reductase: panE (CYG50_11930).
(4) New starting compound: L-Aspartate => beta-Alanine. L-Aspartate <=> beta-Alanine + CO2 (R00489, EC 4.1.1.11). Catalysed by aspartate 1-decarboxylase: panD (CYG50_21355).
(5) (R)-Pantoate + beta-Alanine => Pantothenate. ATP + (R)-Pantoate + beta-Alanine <=> AMP + Diphosphate + Pantothenate (R02473, EC 6.3.2.1). Catalysed by pantoate--beta-alanine ligase: panC (CYG50_21360).

## Coenzyme A biosynthesis, pantothenate => CoA (module M00120, complete in this genome)
(1) Pantothenate => D-4'-Phosphopantothenate. ATP + Pantothenate <=> ADP + D-4'-Phosphopantothenate (R03018, EC 2.7.1.33). Catalysed by type I pantothenate kinase: coaA (CYG50_17275).
(2) D-4'-Phosphopantothenate => (R)-4'-Phosphopantothenoyl-L-cysteine. CTP + D-4'-Phosphopantothenate + L-Cysteine <=> CMP + Diphosphate + (R)-4'-Phosphopantothenoyl-L-cysteine (R04231, EC 6.3.2.5). Catalysed by phosphopantothenoylcysteine decarboxylase / phosphopantothenate---cysteine ligase: coaBC (CYG50_16435).
(3) (R)-4'-Phosphopantothenoyl-L-cysteine => Pantetheine 4'-phosphate. (R)-4'-Phosphopantothenoyl-L-cysteine <=> Pantetheine 4'-phosphate + CO2 (R03269, EC 4.1.1.36). Catalysed by phosphopantothenoylcysteine decarboxylase / phosphopantothenate---cysteine ligase: coaBC.
(4) Pantetheine 4'-phosphate <=> Dephospho-CoA. ATP + Pantetheine 4'-phosphate <=> Diphosphate + Dephospho-CoA (R03035, EC 2.7.7.3). Catalysed by pantetheine-phosphate adenylyltransferase: coaD (CYG50_16495).
(5) Dephospho-CoA => CoA. ATP + Dephospho-CoA <=> ADP + CoA (R00130, EC 2.7.1.24). Catalysed by dephospho-CoA kinase: coaE (CYG50_22650).

## Further reactions
* Pantetheine 4'-phosphate <=> Dephospho-CoA. Dephospho-CoA + H2O <=> Pantetheine 4'-phosphate + AMP (R03036, EC 3.6.1.9). Catalysed by nucleoside triphosphate diphosphatase: mazG (CYG50_21435).
* CoA + Apo-[acyl-carrier protein] => Acyl-carrier protein + Adenosine 3',5'-bisphosphate. CoA + Apo-[acyl-carrier protein] <=> Adenosine 3',5'-bisphosphate + Acyl-carrier protein (R01625, EC 2.7.8.7). Catalysed by holo-[acyl-carrier protein] synthase: CYG50_01845.
* Acyl-carrier protein => Pantetheine 4'-phosphate + Apo-[acyl-carrier protein]. Acyl-carrier protein + H2O <=> Pantetheine 4'-phosphate + Apo-[acyl-carrier protein] (R01623, EC 3.1.4.14). Catalysed by acyl carrier protein phosphodiesterase: CYG50_12090.
* Pyruvate => (S)-2-Acetolactate. (S)-2-Acetolactate + CO2 <=> 2 Pyruvate (R00226, EC 2.2.1.6). Catalysed by acetolactate synthase I/II/III large subunit: ilvB (CYG50_13335), CYG50_17575, ilvI (CYG50_22525); acetolactate synthase I/III small subunit: ilvN (CYG50_13330), ilvN (CYG50_22530); acetolactate synthase II small subunit: ilvM (CYG50_17580).
* (S)-2-Acetolactate => (R)-2,3-Dihydroxy-3-methylbutanoate. (R)-2,3-Dihydroxy-3-methylbutanoate + NADP+ <=> (S)-2-Acetolactate + NADPH + H+ (R04439, EC 1.1.1.86). Catalysed by ketol-acid reductoisomerase: ilvC (CYG50_17605).
* (R)-2,3-Dihydroxy-3-methylbutanoate => 3-Methyl-2-oxobutanoic acid. (R)-2,3-Dihydroxy-3-methylbutanoate <=> 3-Methyl-2-oxobutanoic acid + H2O (R04441, EC 4.2.1.9). Catalysed by dihydroxy-acid dehydratase: ilvD (CYG50_17590).
* 3-Ureidopropionate => beta-Alanine. 3-Ureidopropionate + H2O <=> beta-Alanine + CO2 + Ammonia (R00905, EC 3.5.1.6). Catalysed by beta-ureidopropionase / N-carbamoyl-L-amino-acid hydrolase: CYG50_07980.
* Pantetheine => Pantetheine 4'-phosphate. ATP + Pantetheine <=> ADP + Pantetheine 4'-phosphate (R02971, EC 2.7.1.33). Catalysed by type I pantothenate kinase: coaA.
* N-((R)-Pantothenoyl)-L-cysteine => (R)-4'-Phosphopantothenoyl-L-cysteine. ATP + N-((R)-Pantothenoyl)-L-cysteine <=> ADP + (R)-4'-Phosphopantothenoyl-L-cysteine (R04391, EC 2.7.1.33). Catalysed by type I pantothenate kinase: coaA.

## Modules complete in this genome
* Valine/isoleucine biosynthesis, pyruvate => valine / 2-oxobutanoate => isoleucine (M00019)
* Pantothenate biosynthesis, valine/L-aspartate => pantothenate (M00119)
* Coenzyme A biosynthesis, pantothenate => CoA (M00120)
